Ascorbate and aldarate metabolism - Mycolicibacterium aurum
KEGG pathway mauu00053
Organism: Mycolicibacterium aurum (Prokaryotes > Bacteria > Actinomycetota > Mycolicibacterium)
Genes are placed on KEGG's reference pathway by orthology. The organism may not use every step.
Class: Metabolism > Carbohydrate metabolism

[UDP-GlcA/GalA biosynthesis, UDP-Glc => UDP-GlcA => UDP-GalA (module M00999, complete in this genome)]
1) UDP-glucose => UDP-glucuronate. UDP-glucose + H2O + 2 NAD+ <=> UDP-glucuronate + 2 NADH + 2 H+ (R00286, EC 1.1.1.22). Catalysed by UDPglucose 6-dehydrogenase: ywqF (NCTC10437_00437).
2) UDP-glucuronate <=> UDP-D-galacturonate (R01385, EC 5.1.3.6). Catalysed by UDP-glucuronate 4-epimerase: NCTC10437_03937.

[Further reactions]
L-Ribulose 5-phosphate <=> D-Xylulose 5-phosphate (R05850, EC 5.1.3.4). Catalysed by L-ribulose-5-phosphate 4-epimerase: ulaF (NCTC10437_01862).
L-Galactose => L-Galactono-1,4-lactone. L-Galactose + NAD+ <=> L-Galactono-1,4-lactone + NADH + H+ (R07675, EC 1.1.1.122). Catalysed by D-threo-aldose 1-dehydrogenase: fdh (NCTC10437_05038).
D-Glucuronolactone <=> D-Glucarate. D-Glucuronolactone + NAD+ + 2 H2O <=> D-Glucarate + NADH + H+ (R02957, EC 1.2.1.3). Catalysed by aldehyde dehydrogenase (NAD+): calB_1 (NCTC10437_00103), NCTC10437_00246, NCTC10437_01849, gbsA_2 (NCTC10437_02083), NCTC10437_02728, NCTC10437_03893, NCTC10437_04670, betB_3 (NCTC10437_04807), NCTC10437_04917.
D-Glucarate <=> 5-Dehydro-4-deoxy-D-glucarate. D-Glucarate <=> 5-Dehydro-4-deoxy-D-glucarate + H2O (R02752, EC 4.2.1.40). Catalysed by glucarate dehydratase: gudD_1 (NCTC10437_00809), gudD_2 (NCTC10437_00823).
5-Dehydro-4-deoxy-D-glucarate <=> 2,5-Dioxopentanoate. 5-Dehydro-4-deoxy-D-glucarate <=> 2,5-Dioxopentanoate + H2O + CO2 (R02279, EC 4.2.1.41). Catalysed by 5-dehydro-4-deoxyglucarate dehydratase: dapA_1 (NCTC10437_00824).
2,5-Dioxopentanoate <=> 2-Oxoglutarate. 2,5-Dioxopentanoate + NADP+ + H2O <=> 2-Oxoglutarate + NADPH + H+ (R00264, EC 1.2.1.26, 1.2.1.3). Catalysed by aldehyde dehydrogenase (NAD+): calB_1, NCTC10437_00246, NCTC10437_01849, gbsA_2, NCTC10437_02728, NCTC10437_03893, NCTC10437_04670, betB_3, NCTC10437_04917; 2,5-dioxopentanoate dehydrogenase: aldH (NCTC10437_00825).
D-Glucarate <=> 2-Dehydro-3-deoxy-D-glucarate. D-Glucarate <=> 2-Dehydro-3-deoxy-D-glucarate + H2O (R08056, EC 4.2.1.40). Catalysed by glucarate dehydratase: gudD_1, gudD_2.

[Compounds on the reference map, across all species]
Pyruvate; 2-Oxoglutarate; UDP-glucose; Ascorbate; GDP-mannose; myo-Inositol; UDP-glucuronate; D-Glucuronate; D-Arabinose; D-Xylulose 5-phosphate; L-Arabinose; D-Galacturonate; 2,5-Dioxopentanoate; L-Arabinonate; D-Tagaturonate; UDP-D-galacturonate; 3-Dehydro-L-gulonate; D-Arabinono-1,4-lactone; 5-Dehydro-4-deoxy-D-glucarate; 2-Dehydro-3-deoxy-L-arabinonate; L-Gulonate; D-Glucarate; D-Arabinonate; D-Galactarate; L-Gulono-1,4-lactone; Monodehydroascorbate; L-Ribulose 5-phosphate; L-Arabinono-1,4-lactone; L-Galactono-1,4-lactone; 2-Hydroxy-3-oxopropanoate; Threonate; L-Galactose; GDP-L-galactose; D-Glucuronolactone; beta-D-Glucuronoside; 3-Dehydro-L-threonate; L-xylo-Hexulonolactone; L-Xylulose 5-phosphate; 2-Dehydro-3-deoxy-D-xylonate; 2-Dehydro-3-deoxy-D-glucarate; 1-Phospho-alpha-D-galacturonate; (4R,5S)-4,5,6-Trihydroxy-2,3-dioxohexanoate; D-Glucuronate 1-phosphate; L-Xylonate; L-Lyxonate; Dehydroascorbate; Dehydro-D-arabinono-1,4-lactone; 3-Dehydro-L-gulonate 6-phosphate; L-Gulose; L-Gulose 1-phosphate; GDP-L-gulose; beta-L-Galactose 1-phosphate; L-Galactonate; L-Ascorbate 6-phosphate; D-Galactaro-1,5-lactone; D-Galactaro-1,4-lactone; L-Galactono-1,5-lactone

[Modules complete in this genome]
UDP-GlcA/GalA biosynthesis, UDP-Glc => UDP-GlcA => UDP-GalA (M00999)

[Related pathways]
Citrate cycle (TCA cycle); Pentose and glucuronate interconversions; Fructose and mannose metabolism; Amino sugar and nucleotide sugar metabolism; Glyoxylate and dicarboxylate metabolism
